472705.4 (emmamglass/ProbioticsAndWomensHealth): Pyrimidine metabolism
Organism: Pantoea conspicua
76 reactions and 76 genes.
The model file names no subsystems; reactions are grouped by the subsystem or pathway that their identifiers have in BiGG, VMH, KEGG or MetaCyc, so a group may be only a fragment of its pathway.
The model names genes by KEGG entries, such as pagc:BEE12_10155. These are probably homologs, not this organism's own genes.

reaction | equation | compartment | EC | gene rule | PMID
rxn38060_c: CARBPSYN-RXN | H2O + 2 ATP + L-Glutamine + H2CO3 → 2 ADP + Phosphate + L-Glutamate + 2 H+ + Carbamoylphosphate | cytosol | 6.3.5.5 | haxi:HAALTHF_04080n or pagc:BEE12_10155 or pey:EE896_16165 | -
rxn35448_c: ASPCARBTRANS-RXN | L-Aspartate + Carbamoylphosphate → Phosphate + H+ + N-Carbamoyl-L-aspartate | cytosol | 2.1.3.2 | pagc:BEE12_09465 or pva:Pvag_3711 | -
rxn35449_c: Dihydroorotase | N-Carbamoyl-L-aspartate + H+ ⇌ H2O + S-Dihydroorotate | cytosol | 3.5.2.3 | pva:Pvag_0865 or pagg:AL522_20915 | -
rxn01361_c: (S)-Dihydroorotate:Nad+ Oxidoreductase | S-Dihydroorotate + NAD ⇌ Orotate + NADH + H+ | cytosol | 1.3.1.14, 1.3.3.2 | metc:MTCT_1105 | -
rxn38243_c: OPRT | Orotidylic acid + PPi + H+ ⇌ PRPP + Orotate | cytosol | 2.4.2.10 | pva:Pvag_3200 | -
rxn29942_c: UMP diphosphorylase | Uracil + PRPP → PPi + H+ + UMP | cytosol | 2.4.2.9 | pam:PANA_2826 | -
rxn31059_c: Rxnqt-4150 | H2O + UMP → Phosphate + Uridine | cytosol | 3.1.3.5 | pagc:BEE12_11800 or pagc:BEE12_02770 or pva:Pvag_0034 or bana:BARAN1_0251 or pagc:BEE12_05210 | -
rxn01366_c: Uridine:Phosphate Alpha-D-Ribosyltransferase | Uridine + Phosphate ⇌ Uracil + Ribose 1-phosphate | cytosol | 2.4.2.2, 2.4.2.3 | pagc:BEE12_11315 or pagg:AL522_05265 | -
rxn01799_c: deoxyuridine:orthophosphate 2-deoxy-D-ribosyltransferase | Deoxyuridine + Phosphate ⇌ Uracil + deoxyribose-1-phosphate | cytosol | 2.4.2.1, 2.4.2.23, 2.4.2.3 | pagc:BEE12_03585 or ols:Olsu_1422 or pagg:AL522_05265 or apv:Apar_0977 or pagc:BEE12_03595 | -
rxn16776_c: Uracil,Fmnh2:Oxygen Oxidoreductase (Uracil Hydroxylating, Ring-Opening) | O2 + Uracil + FMNH2 → (2Z)-3-(carbamoylamino)prop-2-eneperoxoic acid + FMN | cytosol | 1.14.99.46 | maqu:Maq22A_2p40985 or pagg:AL522_11305 or pagc:BEE12_13775 | -
rxn16794_c: (Z)-3-ureidoacrylate-peracid amidohydrolase | H2O + (2Z)-3-(carbamoylamino)prop-2-eneperoxoic acid ⇌ (2Z)-3-aminoprop-2-eneperoxoic acid + H+ + Carbamate | cytosol | 3.5.1.-, 3.5.1.110 | sen:SACE_1113 or pagg:AL522_11300 or pbd:PBOR_30875 or rhz:RHPLAN_36250 | -
rxn00719_c: 5,6-Dihydrouracil:NAD+ oxidoreductase | Hydrouracil + NAD ⇌ NADH + H+ + Uracil | cytosol | 1.3.1.1 | step:IC006_2427 | -
rxn01146_c: Thymidine:Phosphate Deoxy-Alpha-D-Ribosyltransferase | Thymidine + Phosphate ⇌ deoxyribose-1-phosphate + Thymine | cytosol | 2.4.2.2, 2.4.2.4 | pagc:BEE12_11315 or pagc:BEE12_03595 | -
rxn01027_c: 5,6-Dihydrothymine:NAD+ oxidoreductase | Dihydrothymine + NAD ⇌ NADH + H+ + Thymine | cytosol | 1.3.1.1 | step:IC006_2427 | -
rxn01025_c: 5-Methylcytosine aminohydrolase | 5-Methylcytosine + H2O + H+ ⇌ Thymine + NH3 | cytosol | 3.5.4.1 | kin:AB182_11150 or sro:Sros_3184 or pey:EE896_01930 | -
rxn01648_c: Cytidine:orthophosphate alpha-D-ribosyltransferase | Cytosine + Ribose 1-phosphate → Cytidine + Phosphate | cytosol | 2.4.2.2 | pagc:BEE12_11315 | -
rxn33463_c: Cytidine Deaminase | H2O + H+ + Cytidine ⇌ NH3 + Uridine | cytosol | 3.5.4.5 | dau:Daud_2046 or pagc:BEE12_00700 | -
rxn00715_c: ITP:uridine 5'-phosphotransferase | ITP + Uridine ⇌ H+ + IDP + UMP | cytosol | 2.7.1.48 | pstw:DSJ_16105 | -
rxn00707_c: ITP:cytidine 5'-phosphotransferase | ITP + Cytidine ⇌ CMP + H+ + IDP | cytosol | 2.7.1.48 | pstw:DSJ_16105 | -
rxn01679_c: dUTP:uridine 5'-phosphotransferase | Uridine + dUTP ⇌ H+ + UMP + dUDP | cytosol | 2.7.1.48 | pstw:DSJ_16105 | -
rxn01370_c: dGTP:uridine 5'-phosphotransferase | dGTP + Uridine ⇌ H+ + UMP + dGDP | cytosol | 2.7.1.48 | pstw:DSJ_16105 | -
rxn38833_c: GTP:uridine 5'-phosphotransferase | GTP + Uridine ⇌ GDP + H+ + UMP | cytosol | 2.7.1.48 | pstw:DSJ_16105 | -
rxn00712_c: UTP:uridine 5'-phosphotransferase | UTP + Uridine ⇌ UDP + H+ + UMP | cytosol | 2.7.1.48 | pstw:DSJ_16105 | -
rxn01674_c: dCTP:uridine 5'-phosphotransferase | Uridine + dCTP ⇌ H+ + UMP + dCDP | cytosol | 2.7.1.48 | pstw:DSJ_16105 | -
rxn01516_c: dTTP:uridine 5'-phosphotransferase | Uridine + TTP ⇌ H+ + UMP + dTDP | cytosol | 2.7.1.48 | pstw:DSJ_16105 | -
rxn38831_c: ATP:uridine 5'-phosphotransferase | ATP + Uridine ⇌ ADP + H+ + UMP | cytosol | 2.7.1.48 | pstw:DSJ_16105 | -
rxn01129_c: dATP:uridine 5'-phosphotransferase | dATP + Uridine ⇌ H+ + UMP + dADP | cytosol | 2.7.1.48 | pstw:DSJ_16105 | -
rxn32095_c: Ump Kinase | ATP + H+ + UMP ⇌ ADP + UDP | cytosol | 2.7.4.14, 2.7.4.22, 2.7.4.4 | plf:PANA5342_3513 or pey:EE896_12910 | -
rxn01128_c: dATP:cytidine 5'-phosphotransferase | dATP + Cytidine ⇌ CMP + H+ + dADP | cytosol | 2.7.1.48 | pstw:DSJ_16105 | -
rxn33672_c: Thymidylate Kinase | ATP + H+ + dTMP ⇌ dTDP + ADP | cytosol | 2.7.4.12, 2.7.4.13, 2.7.4.9 | pagc:BEE12_14250 or erz:ER308_07000 | -
rxn32898_c: Dtdp Phosphotransferase | ATP + dTDP ⇌ ADP + TTP | cytosol | 2.7.4.6 | pam:PANA_2862 | -
rxn01515_c: dTTP:cytidine 5'-phosphotransferase | TTP + Cytidine ⇌ CMP + H+ + dTDP | cytosol | 2.7.1.48 | pstw:DSJ_16105 | -
rxn30430_c: 2'-Deoxycytidine diphosphate:oxidized-thioredoxin 2'-oxidoreductase | CDP + trdrd ⇌ dCDP + H2O + trdox | cytosol | 1.17.4.1 | pml:ATP_00187 or pva:Pvag_2359 or pagc:BEE12_01010 or pagc:BEE12_01015 or pey:EE896_04615 or mkr:MKOR_38700 or rmr:Rmar_0431 | -
rxn32308_c: Dcdp Phosphotransferase | ATP + dCDP ⇌ dCTP + ADP | cytosol | 2.7.4.6 | pam:PANA_2862 | -
rxn32567_c: Dctp Deaminase | H2O + H+ + dCTP ⇌ NH3 + dUTP | cytosol | 3.5.4.13 | pans:FCN45_12555 | -
rxn32257_c: Dutp Pyrophosphatase | dUTP + H2O → dUMP + PPi + 2 H+ | cytosol | 3.6.1.19, 3.6.1.23 | pva:Pvag_3198 or pagc:BEE12_03400 or cst:CLOST_0588 or pey:EE896_22255 | -
rxn01518_c: ATP:deoxyuridine 5'-phosphotransferase | ATP + Deoxyuridine ⇌ ADP + H+ + dUMP | cytosol | 2.7.1.21 | pagc:BEE12_17590 | -
rxn30447_c: ATP:dUMP phosphotransferase | ATP + H+ + dUMP ⇌ ADP + dUDP | cytosol | 2.7.4.4, 2.7.4.9 | pagc:BEE12_14250 or erz:ER308_07000 | -
rxn30431_c: 2'-Deoxyuridine 5'-diphosphate:oxidized-thioredoxin | UDP + trdrd ⇌ dUDP + trdox + H2O | cytosol | 1.17.4.1 | pml:ATP_00187 or pva:Pvag_2359 or pagc:BEE12_01010 or pagc:BEE12_01015 or pey:EE896_04615 or mkr:MKOR_38700 or rmr:Rmar_0431 | -
rxn33340_c: Dudp Phosphotransferase | ATP + dUDP ⇌ ADP + dUTP | cytosol | 2.7.4.6 | pam:PANA_2862 | -
rxn01706_c: dUTP:cytidine 5'-phosphotransferase | dUTP + Cytidine ⇌ CMP + H+ + dUDP | cytosol | 2.7.1.48 | pstw:DSJ_16105 | -
rxn32758_c: Thioredoxin Reductase (Nadph) | NADPH + H+ + trdox ⇌ NADP + trdrd | cytosol | 1.6.4.5, 1.8.1.9 | ipo:Ilyop_2474 or sali:L593_11230 or cthi:THC_1281 or chy:CHY_0560 or pagc:BEE12_13390 or mthn:4412656_02447 or mche:BB28_13670 or hlr:HALLA_16110 | -
rxn29956_c: 5'-Nucleotidase (Dump) | H2O + dUMP → Phosphate + Deoxyuridine | cytosol | 3.1.3.5 | pagc:BEE12_11800 or pagc:BEE12_02770 or pva:Pvag_0034 or bana:BARAN1_0251 or pva:Pvag_2109 or pagc:BEE12_05210 | -
rxn01800_c: Deoxycytidine aminohydrolase | Deoxycytidine + H2O + H+ ⇌ NH3 + Deoxyuridine | cytosol | 3.5.4.14, 3.5.4.5 | dau:Daud_2046 or pagc:BEE12_00700 | -
rxn32556_c: 5,10-Methylenetetrahydrofolate:dUMP C-methyltransferase | 5-10-Methylenetetrahydrofolate + dUMP → dTMP + Dihydrofolate | cytosol | 2.1.1.45 | pva:Pvag_2500 | -
rxn01143_c: ATP:thymidine 5'-phosphotransferase | Thymidine + ATP ⇌ dTMP + ADP + H+ | cytosol | 2.7.1.21 | pagc:BEE12_17590 | -
rxn29955_c: 5'-nucleotidase (dTMP) | H2O + dTMP → Phosphate + Thymidine | cytosol | 3.1.3.35, 3.1.3.5 | pagc:BEE12_11800 or pagc:BEE12_02770 or pva:Pvag_0034 or bana:BARAN1_0251 or pva:Pvag_2109 or pagc:BEE12_05210 | -
rxn01705_c: dCTP:cytidine 5'-phosphotransferase | dCTP + Cytidine ⇌ CMP + H+ + dCDP | cytosol | 2.7.1.48 | pstw:DSJ_16105 | -
rxn28376_c: Cytidylate Kinase | ATP + H+ + dCMP ⇌ ADP + dCDP | cytosol | 2.7.4.14, 2.7.4.25 | pey:EE896_12910 | -
rxn01510_c: dGTP:cytidine 5'-phosphotransferase | dGTP + Cytidine ⇌ CMP + H+ + dGDP | cytosol | 2.7.1.48 | pstw:DSJ_16105 | -
rxn00368_c: UTP:cytidine 5'-phosphotransferase | UTP + Cytidine ⇌ UDP + CMP + H+ | cytosol | 2.7.1.48 | pstw:DSJ_16105 | -
rxn00365_c: ATP:cytidine 5'-phosphotransferase | ATP + Cytidine ⇌ ADP + CMP + H+ | cytosol | 2.7.1.-, 2.7.1.213, 2.7.1.48 | pstw:DSJ_16105 | -
rxn00369_c: GTP:cytidine 5'-phosphotransferase | GTP + Cytidine ⇌ GDP + CMP + H+ | cytosol | 2.7.1.-, 2.7.1.48 | pstw:DSJ_16105 | -
rxn31423_c: (S)-dihydroorotate:quinone oxidoreductase | S-Dihydroorotate + Chinone ⇌ Orotate + Quinol | cytosol | 1.3.5.2 | pagc:BEE12_13605 | -
rxn29978_c: Udpglucose Pyrophosphohydrolase | H2O + UDP-glucose → 2 H+ + Glucose-1-phosphate + UMP | cytosol | 3.6.1.45, 3.6.1.8, 3.6.1.9 | nah:F5544_28270 or pagc:BEE12_02865 | -
rxn16149_c: 3-Hydroxypropionate:Nadp+ Oxidoreductase | Hydracrylic acid + NADP ⇌ 3-Oxopropanoate + NADPH + H+ | cytosol | 1.1.1.-, 1.1.1.298 | pva:Pvag_3315 or pagc:BEE12_07050 or pagc:BEE12_16845 | -
rxn16829_c: R09983 | H2O + H+ + (2Z)-3-aminoprop-2-enoate ⇌ NH3 + 3-Oxopropanoate | cytosol | 3.5.1.- | pagc:BEE12_13780 | -
rxn16826_c: Ureidoacrylate Amidohydrolase | (2Z)-3-(carbamoylamino)prop-2-enoate + H2O → (2Z)-3-aminoprop-2-enoate + H+ + Carbamate | cytosol | 3.5.1.110 | sen:SACE_1113 or pagg:AL522_11300 or pbd:PBOR_30875 or rhz:RHPLAN_36250 | -
rxn29952_c: 5'-Nucleotidase (Dcmp) | dCMP + H2O → Phosphate + Deoxycytidine | cytosol | 3.1.3.-, 3.1.3.5 | pagc:BEE12_11800 or pagc:BEE12_02770 or pva:Pvag_0034 or bana:BARAN1_0251 or pva:Pvag_2109 or pagc:BEE12_05210 | -
rxn32982_c: Cytidine-5'-Monophosphate Phosphohydrolase | H2O + CMP → Phosphate + Cytidine | cytosol | 3.1.3.5, 3.1.3.91 | pagc:BEE12_11800 or pagc:BEE12_02770 or pva:Pvag_0034 or bana:BARAN1_0251 or pagc:BEE12_05210 | -
rxn33550_c: ATP:UDP phosphotransferase | ATP + UDP ⇌ ADP + UTP | cytosol | 2.7.4.6 | pam:PANA_2862 | -
rxn33242_c: CTP synthase | L-Glutamine + UTP + H2O + ATP → L-Glutamate + CTP + ADP + Phosphate + 2 H+ | cytosol | 6.3.4.2 | dda:Dd703_3700 or pagc:BEE12_02860 or hhm:BN341_18130 | -
rxn00367_c: Ctp Diphosphohydrolase (Diphosphate-Forming) | CTP + H2O → PPi + CMP + 2 H+ | cytosol | 3.6.1.-, 3.6.1.65, 3.6.1.8 | nah:F5544_28270 or pagc:BEE12_02865 | -
rxn32981_c: ATP:CDP phosphotransferase | ATP + CDP ⇌ ADP + CTP | cytosol | 2.7.4.6 | pam:PANA_2862 | -
rxn00407_c: CTP aminohydrolase | H2O + CTP + H+ ⇌ NH3 + UTP | cytosol | 3.5.4.13 | pans:FCN45_12555 | -
rxn32058_c: Utp:Ammonia Ligase (Adp-Forming) | ATP + NH3 + UTP → ADP + Phosphate + CTP + 2 H+ | cytosol | 6.3.4.2 | dda:Dd703_3700 or pagc:BEE12_02860 or hhm:BN341_18130 | -
rxn00463_c: Uridine triphosphate pyrophosphohydrolase | H2O + UTP → PPi + 2 H+ + UMP | cytosol | 3.6.1.19, 3.6.1.8 | nah:F5544_28270 or pagc:BEE12_02865 | -
rxn00107_c: Atp:2'-Deoxy-5-Hydroxymethylcytidine-5'-Diphosphate Phosphotransferase | 2'-Deoxy-5-hydroxymethylcytidine-5'-diphosphate + ATP ⇌ 2'-Deoxy-5-hydroxymethylcytidine-5'-triphosphate + ADP | cytosol | 2.7.4.6 | pam:PANA_2862 | -
rxn38244_c: ODCase | H+ + Orotidylic acid → CO2 + UMP | cytosol | 4.1.1.23 | pva:Pvag_1487 | -
rxn27766_c: Cytidylate Kinase | ATP + CMP + H+ ⇌ ADP + CDP | cytosol | 2.7.4.14, 2.7.4.25 | pey:EE896_12910 | -
rxn19341_c: 2',3'-Cyclic UMP 3'-nucleotidohydrolase | 2',3'-Cyclic UMP + H2O ⇌ 3'-UMP + H+ | cytosol | 3.1.4.16 | pagc:BEE12_04355 | -
rxn17767_c: 3'-nucleotidase (3'-UMP) | H2O + 3'-UMP → Phosphate + Uridine | cytosol | 3.1.3.6 | pagc:BEE12_04355 | -
rxn19340_c: 2',3'-Cyclic CMP 3'-nucleotidohydrolase | 2',3'-Cyclic CMP + H2O ⇌ 3'-CMP + H+ | cytosol | 3.1.4.16 | pagc:BEE12_04355 | -
rxn17766_c: 3'-nucleotidase (3'-cMP) | H2O + 3'-CMP → Phosphate + Cytidine | cytosol | 3.1.3.6 | pagc:BEE12_04355 | -
rxn15049_c: Cytidine-5'-Monophosphate Phosphoribohydrolase | H2O + CMP ⇌ Cytosine + alpha-D-Ribose 5-phosphate | cytosol | 3.2.2.10 | pagc:BEE12_02945 | -
rxn00717_c: Cytosine aminohydrolase | H2O + H+ + Cytosine → NH3 + Uracil | cytosol | 3.5.4.1 | kin:AB182_11150 or sro:Sros_3184 or pey:EE896_01930 | -